Gut microbiome atlas model msp_0292, a genome-scale metabolic model of unclassified Lachnospiraceae (metagenomic species pangenome msp_0292): subsystems with one or two reactions
The model file names no subsystems; reactions are grouped by the subsystem or pathway that their identifiers have in BiGG, VMH, KEGG or MetaCyc, so a group may be only a fragment of its pathway.

1. Pyrophosphate phosphohydrolase, EC 3.6.1.1
   H2O + PPi -> 2 Phosphate + 2 H+  (cytosol)
Subsystem: (aminomethyl)phosphonate degradation

1. pyruvate:NAD+ 2-oxidoreductase (CoA-acetylating), EC 1.2.4.1, 1.8.1.4, 2.3.1.12, 1.2.1.51
   NAD + CoA + Pyruvate -> NADH + CO2 + Acetyl-CoA  (cytosol)
Subsystem: pyruvate fermentation to acetate and lactate I

1. Superoxide:superoxide oxidoreductase, EC 1.15.1.1
   2 O2- -> O2 + H2O2  (cytosol)
Subsystem: superoxide radicals degradation

1. L-Alanine racemase, EC 5.1.1.1
   L-Alanine <-> D-Alanine  (cytosol)
2. D-AlanineD-Alanine ligase (ADP-forming), EC 6.3.2.4
   ATP + 2 D-Alanine -> ADP + Phosphate + H+ + Ala-Ala  (cytosol)
Subsystem: D-Alanine metabolism

1. (S)-3-Hydroxy-3-methylglutaryl-CoA acetoacetate-lyase, EC 4.1.3.4
   HMG-CoA <-> Acetyl-CoA + Acetoacetate  (cytosol)
2. Succinyl-CoA:3-oxo-acid CoA-transferase, EC 2.8.3.5
   Succinyl-CoA + Acetoacetate <-> Succinate + Acetoacetyl-CoA  (cytosol)
Subsystem: Synthesis and degradation of ketone bodies

1. GTP 7,8-8,9-dihydrolase, EC 3.5.4.16
   H2O + GTP -> Formate + H+ + 7,8-Dihydroneopterin 3'-triphosphate  (cytosol)
Subsystem: superpathway of chorismate metabolism

1. 3'-Phospho-5'-adenylyl sulfate 3'(2')-phosphohydrolase, EC 3.1.3.7
   H2O + 3-phosphoadenylylsulfate -> Phosphate + H+ + APS  (cytosol)
2. Sulfite:oxygen oxidoreductase, EC 1.8.3.1
   H2O + O2 + Sulfite -> H2O2 + Sulfate + H+  (cytosol)
Subsystem: Sulfur metabolism

1. O-Acetyl-L-homoserine acetate-lyase (adding methanethiol), EC 2.5.1.49, 4.2.99.10
   MTTL + O-Acetyl-L-homoserine -> Acetate + L-Methionine + H+  (cytosol)
Subsystem: S-methyl-5-thio-alpha-D-ribose 1-phosphate degradation II

1. Phosphoenolpyruvate:glycerone phosphotransferase, EC 2.7.1.121
   Phosphoenolpyruvate + Glycerone -> Pyruvate + Glycerone-phosphate  (cytosol)
Subsystem: glycerol degradation V

1. D-Fructose 6-phosphate:D-glyceraldehyde-3-phosphate glycolaldehyde, EC 2.2.1.1
   D-fructose-6-phosphate + Glyceraldehyde3-phosphate <-> D-Xylulose5-phosphate + D-Erythrose4-phosphate  (cytosol)
2. Sedoheptulose 1,7-bisphosphate D-glyceraldehyde-3-phosphate-lyase, EC 4.1.2.13
   Sedoheptulose 1,7-bisphosphate <-> Glycerone-phosphate + D-Erythrose4-phosphate  (cytosol)
Subsystem: Carbon fixation in photosynthetic organisms

1. Biotin:CoA ligase (AMP-forming), EC 6.2.1.11, 6.3.4.9, 6.3.4.10, 6.3.4.11, 6.3.4.15
   PPi + Biotinyl-5-AMP -> ATP + H+ + BIOT  (cytosol)
2. Biotinyl-5'-AMP:apo-[carboxylase] ligase (AMP-forming), EC 6.3.4.9, 6.3.4.10, 6.3.4.11, 6.3.4.15
   Biotinyl-5-AMP + Apo-[carboxylase] -> AMP + Holo-[carboxylase]  (cytosol)
Subsystem: Biotin metabolism

1. myo-Inositol 1-phosphate phosphahydrolase, EC 3.1.3.25
   H2O + Inositol 1-phosphate -> Phosphate + H+ + L-Inositol  (cytosol)
2. myo-Inositol 4-phosphate phosphahydrolase, EC 3.1.3.25
   H2O + Inositol 4-phosphate -> Phosphate + H+ + L-Inositol  (cytosol)
Subsystem: Inositol phosphate metabolism

1. 4-hydroxybenzaldehyde:NAD+ oxidoreductase, EC 1.2.1.28, 1.2.1.64, 1.2.1.67
   H2O + NAD + p-Hydroxybenzaldehyde -> NADH + 2 H+ + 4-Hydroxybenzoate  (cytosol)
Subsystem: Toluene degradation

1. D-Glucosyl-N-acylsphingosine glucohydrolase, EC 3.2.1.45
   H2O + Glucocerebroside -> D-Glucose + Ceramide  (cytosol)
Subsystem: Sphingolipid metabolism

1. UDP galactose:undecaprenyl-phosphate galactose phosphotransferase, EC 2.7.8.6
   UDP-galactose + Undecaprenylphosphate <-> UMP + alpha-D-Galactosyl-diphosphoundecaprenol  (cytosol)
Subsystem: succinoglycan biosynthesis

1. ATP:Sedoheptulose 7-phosphate 1-phosphotransferase, EC 2.7.1.11
   ATP + Sedoheptulose7-phosphate -> ADP + Sedoheptulose 1,7-bisphosphate  (cytosol)
Subsystem: sedoheptulose bisphosphate bypass

1. L-Aspartate-4-semialdehyde hydro-lyase (adding pyruvate and, EC 4.2.1.52
   Pyruvate + L-Aspartate4-semialdehyde -> 2 H2O + H+ + Dihydrodipicolinate  (cytosol)
Subsystem: L-lysine biosynthesis I

1. 3alpha,7alpha,12alpha-Trihydroxy-5beta-cholanate:NAD+, EC 1.1.1.159
   NADH + H+ + 3alpha,12alpha-Dihydroxy-7-oxo-5beta-cholanate -> NAD + Cholate  (cytosol)
Subsystem: glycocholate metabolism (bacteria)

1. D-Glucuronolactone:NAD+ oxidoreductase, EC 1.2.1.3
   2 H2O + NAD + Glucurone -> NADH + 3 H+ + D-Glucarate  (cytosol)
2. rxn07489, EC 3.1.3.-
   H2O + L-Galactose 1-phosphate -> Phosphate + H+ + L-Galactose  (cytosol)
Subsystem: Ascorbate and aldarate metabolism

1. (R)-Propane-1,2-diol:NAD+ oxidoreductase, EC 1.1.1.77
   NADH + H+ + D-Lactaldehyde -> NAD + (R)-1,2-Propanediol  (cytosol)
Subsystem: methylglyoxal degradation VI

1. O3-Acetyl-L-serine acetate-lyase (adding hydrogen sulfide), EC 2.5.1.47
   O-Acetyl-L-serine + Selenide <-> Acetate + H+ + Selenocysteine  (cytosol)
Subsystem: superpathway of seleno-compound metabolism

1. D-threo-2,4-diaminopentanoate:NADP+ oxidoreductase(phosphorylating), EC 1.2.1.12, 1.4.1.12
   H2O + NADP + 2,4-Diaminopentanoate <-> NADPH + NH3 + H+ + 2-Amino-4-oxopentanoate  (cytosol)
Subsystem: D-Arginine and D-ornithine metabolism

1. dTDP-4-amino-4,6-dideoxy-D-galactose:2-oxoglutarate aminotransferase, EC 2.6.1.59, 2.6.1.33
   2-Oxoglutarate + dTDP-4-amino-4,6-dideoxy-D-galactose -> L-Glutamate + dTDP-4-oxo-6-deoxy-D-glucose  (cytosol)
2. UDP-N-acetylglucosamine:undecaprenylphosphate N-acetylglucosamine -1-phosphate transferase, EC 2.7.8.33
   UDP-N-acetylglucosamine + Undecaprenylphosphate <-> UMP + Undecaprenyl diphospho N-acetyl-glucosamine  (cytosol)
Subsystem: enterobacterial common antigen biosynthesis

1. Selenomethionine methanethiol-lyase (deaminating), EC 4.4.1.11
   H2O + Selenomethionine <-> NH3 + 2-Oxobutyrate + Methaneselenol  (cytosol)
2. Selenocystathionine L-homocysteine-lyase (deaminating), EC 4.4.1.8
   H2O + Selenocystathionine -> NH3 + Pyruvate + Selenohomocysteine  (cytosol)
Subsystem: Selenocompound metabolism

1. NADPH:p-benzoquinone oxidoreductase, EC 1.6.5.6, 1.6.5.2
   NADPH + H+ + Chinone -> NADP + Quinol  (cytosol)
2. 3-hydroxy-5-oxohexanoyl-CoA:acetate CoA-transferase, EC 2.8.3.8
   Acetyl-CoA + 3-Hydroxy-5-oxohexanoate <-> Acetate + 3-Hydroxy-5-oxohexanoyl-CoA  (cytosol)
Subsystem: Aminobenzoate degradation

1. 2-Hydroxy-6-oxoocta-2,4,7-trienoate formylhydrolase, EC 3.7.1.9
   H2O + 2-Hydroxy-6-oxoocta-2,4,7-trienoate -> H+ + Acrylate + Oxopent-4-enoate  (cytosol)
2. rxn03798, EC 2.8.3.1
   Acetate + Lactoyl-CoA <-> Acetyl-CoA + L-Lactate  (cytosol)
Subsystem: Styrene degradation

1. (S)-3-Hydroxybutanoyl-CoA:NADP+ oxidoreductase, EC 1.1.1.157
   NADPH + H+ + Acetoacetyl-CoA -> NADP + 3-Hydroxybutanoyl-CoA  (cytosol)
Subsystem: acetyl-CoA fermentation to butanoate II

1. 2-Hydroxy-5-methyl-cis,cis-muconic-semialdehyde formylhydrolase, EC 3.7.1.9
   H2O + 2-Hydroxy-5-methyl-cis,cis-muconic semialdehyde -> Formate + H+ + 2-Hydroxy-cis-hex-2,4-dienoate  (cytosol)
Subsystem: Xylene degradation

1. S-adenosyl-L-methionine:caffeoyl-CoA 3-O-methyltransferase, EC 2.1.1.104
   S-Adenosyl-L-methionine + 5-Hydroxyferuloyl-CoA <-> S-Adenosyl-homocysteine + H+ + Sinapoyl-CoA  (cytosol)
Subsystem: Phenylpropanoid biosynthesis

1. sedoheptulose-7-phosphate:D-glyceraldehyde-3-phosphate, EC 2.2.1.1
   ribose-5-phosphate + Aminofructose 6-phosphate -> Sedoheptulose7-phosphate + Iminoerythrose 4-phosphate  (cytosol)
Subsystem: Biosynthesis of ansamycins

1. alcohol:NAD+ oxidoreductase, EC 1.1.1.1
   NADH + H+ + 1-Naphthaldehyde -> NAD + 1-Naphthalenemethanol  (cytosol)
2. alcohol:NAD+ oxidoreductase, EC 1.1.1.1
   NADH + H+ + 2-Naphthaldehyde -> NAD + (2-Naphthyl)methanol  (cytosol)
Subsystem: Naphthalene degradation

1. S-adenosyl-L-methionine:precorrin-1 C-methyltransferase, EC 2.1.1.107
   S-Adenosyl-homocysteine + H+ + Precorrin 2 -> S-Adenosyl-L-methionine + Precorrin 1  (cytosol)
2. S-adenosyl-L-methionine:uroporphyrinogen-III C-methyltransferase, EC 2.1.1.107
   S-Adenosyl-homocysteine + H+ + Precorrin 1 -> S-Adenosyl-L-methionine + UroporphyrinogenIII  (cytosol)
Subsystem: adenosylcobalamin biosynthesis II (aerobic)

1. GDPmannose:dolichyl-phosphate O-beta-D-mannosyltransferase, EC 2.4.1.83
   GDP-mannose + Dolichyl phosphate <-> GDP + Dolichyl phosphate D-mannose  (cytosol)
Subsystem: N-Glycan biosynthesis

1. Acetyl-CoA:1-alkyl-sn-glycero-3-phosphate 2-O-acetyltransferase, EC 2.3.1.51
   Acyl-CoA + 1-Alkyl-sn-glycero-3-phosphate -> CoA + 2-Acyl-1-alkyl-sn-glycero-3-phosphate  (cytosol)
Subsystem: Ether lipid metabolism

1. rxn07456, EC 6.3.5.5
   2 ATP + NH3 + H2CO3 -> 2 ADP + Phosphate + H+ + Carbamoylphosphate  (cytosol)
Subsystem: UREA CYCLE

1. D-Ala-D-Ala dipeptidase, EC 3.4.13.22, 3.4.17.14
   H2O + Ala-Ala <-> 2 D-Alanine  (cytosol)
Subsystem: vancomycin resistance I

1. ATP:lipoate adenylyltransferase, EC 2.7.7.63
   ATP + H+ + Lipoate <-> PPi + Lipoyl-AMP  (cytosol)
2. rxn07585, EC 2.7.7.63
   Lipoyl-AMP + Apoprotein -> AMP + H+ + Protein N6-(lipoyl)lysine  (cytosol)
Subsystem: Lipoic acid metabolism

1. 3-hydroxy-5-methylhex-4-enoyl-CoA hydro-lyase, EC 4.2.1.17
   H2O + (2E)-5-Methylhexa-2,4-dienoyl-CoA -> 3-Hydroxy-5-methylhex-4-enoyl-CoA  (cytosol)
2. 3-hydroxy-5-methylhex-4-enoyl-CoA:NAD+ oxidoreductase, EC 1.1.1.35
   NADH + H+ + 5-Methyl-3-oxo-4-hexenoyl-CoA -> NAD + 3-Hydroxy-5-methylhex-4-enoyl-CoA  (cytosol)
Subsystem: Geraniol degradation

1. 2-Oxogluterate dehydrogenase, EC 1.2.4.2, 1.8.1.4, 2.3.1.61
   NAD + CoA + 2-Oxoglutarate -> NADH + CO2 + Succinyl-CoA  (cytosol)
Subsystem: superpathway of cytosolic glycolysis (plants), pyruvate dehydrogenase and TCA cycle

1. enoyl-[acyl-carrier-protein] reductase (NADH) (n-C16:0), EC 1.3.1.9
   NADH + H+ + (2E)-Hexadecenoyl-[acp] -> NAD + Palmitoyl-ACP  (cytosol)
2. fatty-acyl-ACP hydrolase, EC 3.1.2.14
   H2O + Palmitoyl-ACP -> H+ + Palmitate + ACP  (cytosol)
Subsystem: superpathway of fatty acid biosynthesis II (plant)

1. ketol-acid reductoisomerase (2-Acetolactate), EC 1.1.1.86
   NADPH + H+ + 2-Aceto-2-hydroxybutanoate -> NADP + 2,3-Dihydroxy-3-methylvalerate  (cytosol)
Subsystem: superpathway of branched chain amino acid biosynthesis

1. stearoyl-glycerol-3-phosphate O-acyltransferase, EC 2.3.1.15
   Glycerol-3-phosphate + strcoa -> CoA + 1-octadecanoyl-sn-glycerol 3-phosphate  (cytosol)
Subsystem: superpathway of phospholipid biosynthesis I (bacteria)

1. 1,5-anhydro-D-mannitol:NADP+ oxidoreductase, EC 1.1.1.292
   NADPH + H+ + 1,5-Anhydro-D-fructose -> NADP + 1,5-Anhydro-D-mannitol  (cytosol)
Subsystem: 1,5-anhydrofructose degradation

1. 2-dehydro-L-idonate:NADP+ 5-oxidoreductase, EC 1.1.1.274
   NADP + L-Sorbosonate <-> NADPH + H+ + 2,5-diketo-D-gluconate  (cytosol)
Subsystem: ketogluconate metabolism

1. ATP synthase (four protons for one ATP) (periplasm), EC 3.6.3.14, 7.1.2.2
   ADP [cytosol] + Phosphate [cytosol] + 4 H+ [extracellularC] -> H2O [cytosol] + ATP [cytosol] + 3 H+ [cytosol]
Subsystem: ATP biosynthesis

1. 4-Methyl-2-oxopentanoate:NAD+ oxidoreductase, EC 1.2.1.25
   ADP + Phosphate + Isovaleryl-CoA -> ATP + CoA + Isovaleric acid  (cytosol)
Subsystem: L-leucine degradation I